EMBL GEMs Chitinimonas taiwanensis DSM 18899: Arginine and proline metabolism
Organism: Chitinimonas taiwanensis DSM 18899
36 reactions and 40 genes.
The model file names no subsystems; reactions are grouped by the subsystem or pathway that their identifiers have in BiGG, VMH, KEGG or MetaCyc, so a group may be only a fragment of its pathway.

reaction | equation | compartment | EC | gene rule | PMID
Acetylornithine deacetylase | N2-Acetyl-L-ornithine + H2O => Acetate + Ornithine | cytosol | 3.5.1.16 | - | -
Ornithine carbamoyltransferase | Carbamoyl phosphate + Ornithine <=> L-Citrulline + H+ + Phosphate | cytosol | 2.1.3.3 | WP_072429915.1 | -
Argininosuccinate synthase | L-Aspartate + ATP + L-Citrulline => AMP + N(omega)-(L-Arginino)succinate + H+ + Diphosphate | cytosol | 6.3.4.5 | WP_072429917.1 | -
Argininosuccinate lyase | N(omega)-(L-Arginino)succinate <=> L-Arginine + Fumarate | cytosol | 4.3.2.1 | WP_072426661.1 | -
Arginine decarboxylase | L-Arginine + H+ => Agmatine + CO2 | cytosol | 4.1.1.19 | WP_072429913.1 or WP_072430167.1 | -
Agmatinase | Agmatine + H2O => Putrescine + Urea | cytosol | 3.5.3.11 | WP_072427424.1 | -
Putrescine Transaminase | 2-Oxoglutarate + Putrescine => 4-Aminobutanal + L-Glutamate | cytosol | 2.6.1.82 | - | -
Aminobutyraldehyde dehydrogenase | 4-Aminobutanal + H2O + NAD+ => 4-Aminobutanoate + 2 H+ + NADH | cytosol | 1.2.1.3 | WP_072429421.1 | -
4-aminobutyrate transaminase | 4-Aminobutanoate + 2-Oxoglutarate => L-Glutamate + Succinic semialdehyde | cytosol | 2.6.1.19 | WP_072427528.1 or WP_072429420.1 | -
N-acetylglutamate synthase | Acetyl-CoA + L-Glutamate => N-Acetyl-L-glutamate + CoA + H+ | cytosol | 2.3.1.1 | WP_072426723.1 or WP_072428559.1 or WP_072429311.1 | -
Acetylglutamate kinase | N-Acetyl-L-glutamate + ATP => N-Acetyl-L-glutamyl 5-phosphate + ADP | cytosol | 2.7.2.8 | WP_072428364.1 or WP_072429310.1 | -
N-acetyl-g-glutamyl-phosphate reductase | N-Acetyl-L-glutamate 5-semialdehyde + NADP+ + Phosphate <=> N-Acetyl-L-glutamyl 5-phosphate + H+ + NADPH | cytosol | 1.2.1.38 | WP_072429253.1 | -
Acetylornithine transaminase | N2-Acetyl-L-ornithine + 2-Oxoglutarate <=> N-Acetyl-L-glutamate 5-semialdehyde + L-Glutamate | cytosol | 2.6.1.11 | WP_072427051.1 | -
Glutamate 5-kinase | ATP + L-Glutamate => ADP + L-Glutamate 5-phosphate | cytosol | 2.7.2.11 | WP_072426881.1 | -
Glutamate-5-semialdehyde dehydrogenase | L-Glutamate 5-phosphate + H+ + NADPH => L-Glutamate 5-semialdehyde + NADP+ + Phosphate | cytosol | 1.2.1.41 | WP_072426930.1 | -
L-glutamate 5-semialdehyde dehydratase (spontaneous) | L-Glutamate 5-semialdehyde => 1-Pyrroline-5-carboxylate + H+ + H2O | cytosol | - | none (spontaneous) | -
1-pyrroline-5-carboxylate dehydrogenase | 1-Pyrroline-5-carboxylate + 2 H2O + NAD+ => L-Glutamate + H+ + NADH | cytosol | 1.5.1.12 | WP_072427427.1 | -
2-keto-4-methylthiobutyrate transamination | L-Glutamate + 2-keto-4-methylthiobutyrate => 2-Oxoglutarate + L-Methionine | cytosol | 2.6.1.5, 2.6.1.57 | WP_072427339.1 or WP_072427983.1 | -
Succinylornithine transaminase | 2-Oxoglutarate + N2-Succinyl-L-ornithine => L-Glutamate + N2-Succinyl-L-glutamate 5-semialdehyde | cytosol | 2.6.1.81 | WP_072427051.1 | -
Succinylglutamic semialdehyde dehydrogenase | H2O + NAD+ + N2-Succinyl-L-glutamate 5-semialdehyde => 2 H+ + NADH + N2-Succinyl-L-glutamate | cytosol | 1.2.1.71 | WP_072427048.1 | -
Succinylglutamate desuccinylase | H2O + N2-Succinyl-L-glutamate => L-Glutamate + Succinate | cytosol | 3.5.1.96 | WP_072427046.1 | -
Pyrroline-5-carboxylate reductase | 1-Pyrroline-5-carboxylate + 2 H+ + NADPH => NADP+ + L-Proline | cytosol | 1.5.1.2 | WP_072427703.1 | -
Proline dehydrogenase | FAD + L-Proline => 1-Pyrroline-5-carboxylate + FADH2 + H+ | cytosol | 1.5.99.8 | WP_072427427.1 or WP_072429717.1 | -
Succinate-semialdehyde dehydrogenase (NAD) | H2O + NAD+ + Succinic semialdehyde => 2 H+ + NADH + Succinate | cytosol | 1.2.1.24 | WP_072427352.1 or WP_072429568.1 | -
Succinate-semialdehyde dehydrogenase (NADP) | H2O + NADP+ + Succinic semialdehyde => 2 H+ + NADPH + Succinate | cytosol | 1.2.1.79 | WP_072427352.1 or WP_072428590.1 or WP_072429568.1 | -
Spermidine synthase | S-Adenosylmethioninamine + Putrescine => 5-Methylthioadenosine + H+ + Spermidine | cytosol | 2.5.1.16 | WP_072426816.1 or WP_084658491.1 | -
5  methylthioadenosine phosphorylase | 5-Methylthioadenosine + Phosphate => Adenine + 5-Methylthio-5-deoxy-D-ribose 1-phosphate | cytosol | 2.4.2.28 | WP_072428954.1 | -
5-methylthioribose-1-phosphate isomerase | 5-Methylthio-5-deoxy-D-ribose 1-phosphate <=> 5-Methylthio-5-deoxy-D-ribulose 1-phosphate | cytosol | 5.3.1.23 | - | -
5-Methylthio-5-deoxy-D-ribulose 1-phosphate dehydratase | 5-Methylthio-5-deoxy-D-ribulose 1-phosphate => H2O + 2,3-diketo-5-methylthio-1-phosphopentane | cytosol | 4.2.1.109 | - | -
2,3-diketo-5-methylthio-1-phosphopentane degradation reaction | 3 H2O + 2 NAD+ + 2,3-diketo-5-methylthio-1-phosphopentane => Formate + 4 H+ + 2 NADH + Phosphate + 2-keto-4-methylthiobutyrate | cytosol | - | - | -
Arginine succinyltransferase | L-Arginine + Succinyl-CoA => CoA + H+ + N2-Succinyl-L-arginine | cytosol | 2.3.1.109 | WP_072427049.1 or (WP_072427049.1 and WP_072427050.1) | -
Succinylarginine dihydrolase | 2 H+ + 2 H2O + N2-Succinyl-L-arginine => CO2 + 2 Ammonium + N2-Succinyl-L-ornithine | cytosol | 3.5.3.23 | WP_072427047.1 | -
Ornithine Decarboxylase | H+ + Ornithine => CO2 + Putrescine | cytosol | 4.1.1.17 | WP_072426891.1 or WP_072429913.1 | -
Adenosylmethionine decarboxylase | S-Adenosyl-L-methionine + H+ => S-Adenosylmethioninamine + CO2 | cytosol | 4.1.1.50 | WP_072426818.1 | -
Aminopeptidase (pro-gly) | H2O + L-Prolinylglycine => Glycine + L-Proline | cytosol | - | WP_072427691.1 or WP_084658273.1 | -
Carbamoyl-phosphate synthase (glutamine-hydrolysing) | 2 ATP + L-Glutamine + H2O + Bicarbonate => 2 ADP + Carbamoyl phosphate + L-Glutamate + 2 H+ + Phosphate | cytosol | 6.3.5.5 | WP_072429343.1 or WP_072429345.1 or (WP_072429343.1 and WP_072429345.1) | -